Pathway: Various types of N-glycan biosynthesis - Candida orthopsilosis
KEGG pathway cot00513
Organism: Candida orthopsilosis (Eukaryotes > Fungi > Ascomycetes > Pichiomycetes)
Genes are placed on KEGG's reference pathway by orthology. The organism may not use every step.
Class: Metabolism > Glycan biosynthesis and metabolism

[Reactions]
  (Glc)3 (GlcNAc)2 (Man)9 (PP-Dol)1 + Protein asparagine => Dolichyl diphosphate + (Glc)3 (GlcNAc)2 (Man)9 (Asn)1. Protein asparagine + G00008 <=> Dolichyl diphosphate + G00009 (R05976, EC 2.4.99.18). Catalysed by dolichyl-diphosphooligosaccharide---protein glycosyltransferase subunit 4: CORT_0C02810; dolichyl-diphosphooligosaccharide---protein glycosyltransferase: CORT_0A09700; dolichyl-diphosphooligosaccharide---protein glycosyltransferase subunit 1 (ribophorin I): CORT_0D06970; dolichyl-diphosphooligosaccharide---protein glycosyltransferase subunit 2 (ribophorin II): CORT_0B10080; dolichyl-diphosphooligosaccharide---protein glycosyltransferase subunit DAD1/OST2: CORT_0C06710; dolichyl-diphosphooligosaccharide---protein glycosyltransferase subunit 3/6: CORT_0C04040, CORT_0F01690; dolichyl-diphosphooligosaccharide---protein glycosyltransferase subunit DDOST/WBP1: CORT_0A08410.
  (GlcNAc)2 (Man)9 (Asn)1 => (GlcNAc)2 (Man)8 (Asn)1. H2O + G00011 <=> D-Mannose + G10694 (R06722, EC 3.2.1.209). Catalysed by endoplasmic reticulum Man9GlcNAc2 1,2-alpha-mannosidase: CORT_0B11480.
  (GlcNAc)2 (Man)5 (Asn)1 => (GlcNAc)2 (Man)9 (Asn)1. GDP-D-mannose + G10694 <=> GDP + G01813 (R08599, EC 2.4.1.232). Catalysed by alpha 1,6-mannosyltransferase: CORT_0C04350.
  UDP-N-acetyl-D-glucosamine + N-Acetyl-D-glucosaminyldiphosphodolichol <=> UDP + N,N'-Chitobiosyldiphosphodolichol (R05970, EC 2.4.1.141). Catalysed by beta-1,4-N-acetylglucosaminyltransferase: CORT_0B10990; beta-1,4-N-acetylglucosaminyltransferase: CORT_0C07190.
  GDP-D-mannose + N,N'-Chitobiosyldiphosphodolichol <=> GDP + G00003 (R05972, EC 2.4.1.142). Catalysed by beta-1,4-mannosyltransferase: CORT_0B01640.
  GDP-D-mannose + G00003 <=> GDP + G00004 (R05973, EC 2.4.1.132). Catalysed by alpha-1,3/alpha-1,6-mannosyltransferase: CORT_0F02370.
  G00005 + GDP-D-mannose <=> G10526 + GDP (R06127, EC 2.4.1.131). Catalysed by alpha-1,2-mannosyltransferase: CORT_0F02300.
  G10526 + GDP-D-mannose <=> G00006 + GDP (R06128, EC 2.4.1.131). Catalysed by alpha-1,2-mannosyltransferase: CORT_0F02300.
  GDP-D-mannose + G00004 <=> GDP + G00005 (R06238, EC 2.4.1.257). Catalysed by alpha-1,3/alpha-1,6-mannosyltransferase: CORT_0F02370.
  Dolichyl phosphate D-mannose + G00006 <=> Dolichyl phosphate + G10595 (R06258, EC 2.4.1.258). Catalysed by alpha-1,3-mannosyltransferase: CORT_0F02090.
  Dolichyl phosphate D-mannose + G10596 <=> Dolichyl phosphate + G10597 (R06260, EC 2.4.1.260). Catalysed by alpha-1,6-mannosyltransferase: CORT_0G04380.
  Dolichyl phosphate D-mannose + G10597 <=> Dolichyl phosphate + G00007 (R06261, EC 2.4.1.261). Catalysed by alpha-1,2-mannosyltransferase: CORT_0A06020.

[Other genes on the map]
  CORT_0C02360: Mnn9 hypothetical protein of N-linked outer-chain mannan biosynthesis [K05529; EC 2.4.1.232]
  CORT_0C01230: Van1 mannosyltransferase [K05530; EC 2.4.1.-]
  CORT_0E02800: Mnn10 protein [K05531; EC 2.4.1.-]
  CORT_0B07620: Mnn11 protein [K05532; EC 2.4.1.-]
  CORT_0C02500: Anp1 mannosyltransferase of Golgi [K05533; EC 2.4.1.-]
  CORT_0F03630: Hoc1 protein [K05534; EC 2.4.1.-]
  CORT_0A05540: Mnn3 predicted Golgi alpha-1,2-mannosyltransferase [K05535; EC 2.4.1.-]
  CORT_0A13330: hypothetical protein [K05535; EC 2.4.1.-]
  CORT_0D02000: Mnt2 protein [K05538; EC 2.4.1.-]
  CORT_0F01350: Mnn1 alpha-1,3-mannosyltransferase [K05538; EC 2.4.1.-]
  CORT_0E06530: Hex1 Beta-N-acetylhexosaminidase/chitobiase [K12373; EC 3.2.1.52]

[Modules complete in this genome]
  N-glycosylation by oligosaccharyltransferase (M00072)
